Organism: Secundilactobacillus odoratitofui DSM 19909 = JCM 15043. Proteins placed by automatic annotation (unreviewed entries).

Member: maltose epimerase (EC 5.1.3.21). Genes: FD04_GL000120 (A0A0R1LT98)
  alpha-maltose = beta-maltose [RHEA:21228]

Pathway: hexose metabolism (carbohydrate metabolism) in Secundilactobacillus odoratitofui DSM 19909 = JCM 15043.
